# RNA processing > mRNA silencing > miRNA pathway > DCL1-HYL1 miRNA biogenesis complex > component TOUGH

Organism: Lotus japonicus
Source: MapMan bin assignment (PLAZA 5.0)

Genes assigned to this bin (1):
- Lj4g0022759

Identifier: 16.9.2.1.4
Parent bin: RNA processing > mRNA silencing > miRNA pathway > DCL1-HYL1 miRNA biogenesis complex
